Pathway: Folate biosynthesis - Hymenobacter canadensis
KEGG pathway hcw00790
Organism: Hymenobacter canadensis (Prokaryotes > Bacteria > Bacteroidota > Hymenobacter)
Genes are placed on KEGG's reference pathway by orthology. The organism may not use every step.
Class: Metabolism > Metabolism of cofactors and vitamins

Tetrahydrofolate biosynthesis, GTP => THF (module M00126, complete in this genome):
(1) GTP => Formamidopyrimidine nucleoside triphosphate. GTP + H2O <=> Formamidopyrimidine nucleoside triphosphate (R00428, EC 3.5.4.16). Catalysed by GTP cyclohydrolase IA: folE (O3303_10750).
(2) Formamidopyrimidine nucleoside triphosphate => 2,5-Diaminopyrimidine nucleoside triphosphate. Formamidopyrimidine nucleoside triphosphate + H2O <=> 2,5-Diaminopyrimidine nucleoside triphosphate + Formate (R05046, EC 3.5.4.16). Catalysed by GTP cyclohydrolase IA: folE.
(3) 2,5-Diaminopyrimidine nucleoside triphosphate <=> 2,5-Diamino-6-(5'-triphosphoryl-3',4'-trihydroxy-2'-oxopentyl)-amino-4-oxopyrimidine (R05048, EC 3.5.4.16). Catalysed by GTP cyclohydrolase IA: folE.
(4) 2,5-Diamino-6-(5'-triphosphoryl-3',4'-trihydroxy-2'-oxopentyl)-amino-4-oxopyrimidine => 7,8-Dihydroneopterin 3'-triphosphate. 7,8-Dihydroneopterin 3'-triphosphate + H2O <=> 2,5-Diamino-6-(5'-triphosphoryl-3',4'-trihydroxy-2'-oxopentyl)-amino-4-oxopyrimidine (R04639, EC 3.5.4.16). Catalysed by GTP cyclohydrolase IA: folE.
(5) 7,8-Dihydroneopterin 3'-triphosphate => Dihydroneopterin phosphate. Reaction R04638. No gene is listed for this step.
(6) Dihydroneopterin phosphate => 7,8-Dihydroneopterin. Reaction R04621. No gene is listed for this step.
- Alternative to steps 5-6: 7,8-Dihydroneopterin 3'-triphosphate => 7,8-Dihydroneopterin. 7,8-Dihydroneopterin 3'-triphosphate + 3 H2O <=> 7,8-Dihydroneopterin + 3 Orthophosphate (R04620, EC 3.1.3.1). Catalysed by alkaline phosphatase D: O3303_19555, O3303_09480.
(7) 7,8-Dihydroneopterin => 6-(Hydroxymethyl)-7,8-dihydropterin. 7,8-Dihydroneopterin <=> Glycolaldehyde + 6-(Hydroxymethyl)-7,8-dihydropterin (R03504, EC 4.1.2.25). Catalysed by 7,8-dihydroneopterin aldolase/epimerase/oxygenase: folB (O3303_10610).
(8) 6-(Hydroxymethyl)-7,8-dihydropterin => 6-Hydroxymethyl-7,8-dihydropterin diphosphate. ATP + 6-(Hydroxymethyl)-7,8-dihydropterin <=> AMP + 6-Hydroxymethyl-7,8-dihydropterin diphosphate (R03503, EC 2.7.6.3). Catalysed by 2-amino-4-hydroxy-6-hydroxymethyldihydropteridine diphosphokinase: folK (O3303_01635).
(9) From the product of step 7: 6-(Hydroxymethyl)-7,8-dihydropterin => Dihydropteroate. 6-(Hydroxymethyl)-7,8-dihydropterin + 4-Aminobenzoate <=> Dihydropteroate + H2O (R03066, EC 2.5.1.15). Catalysed by dihydropteroate synthase: folP (O3303_13710).
(10) From the product of step 8: 6-Hydroxymethyl-7,8-dihydropterin diphosphate => Dihydropteroate. 6-Hydroxymethyl-7,8-dihydropterin diphosphate + 4-Aminobenzoate <=> Diphosphate + Dihydropteroate (R03067, EC 2.5.1.15). Catalysed by dihydropteroate synthase: folP.
(11) Dihydropteroate => Dihydrofolate. ATP + Dihydropteroate + L-Glutamate <=> ADP + Orthophosphate + Dihydrofolate (R02237, EC 6.3.2.12, 6.3.2.17). Catalysed by dihydrofolate synthase / folylpolyglutamate synthase: O3303_05595.
(12) Dihydrofolate <=> Tetrahydrofolate. Tetrahydrofolate + NAD+ <=> Dihydrofolate + NADH + H+ (R00936, EC 1.5.1.3). Catalysed by dihydrofolate reductase: O3303_08330. Alternatively: Tetrahydrofolate + NADP+ <=> Dihydrofolate + NADPH + H+ (R00939, EC 1.5.1.3). Catalysed by dihydrofolate reductase: O3303_08330.

PreQ1 biosynthesis, GTP => 7-Aminomethyl-7-deazaguanine (module M00988, partly present):
(1) GTP => Formamidopyrimidine nucleoside triphosphate. Reaction R00428 (folE), as in step 1 of module M00126.
(2) Formamidopyrimidine nucleoside triphosphate => 2,5-Diaminopyrimidine nucleoside triphosphate. Reaction R05046 (folE), as in step 2 of module M00126.
(3) 2,5-Diaminopyrimidine nucleoside triphosphate => 2,5-Diamino-6-(5'-triphosphoryl-3',4'-trihydroxy-2'-oxopentyl)-amino-4-oxopyrimidine. Reaction R05048 (folE), as in step 3 of module M00126.
(4) 2,5-Diamino-6-(5'-triphosphoryl-3',4'-trihydroxy-2'-oxopentyl)-amino-4-oxopyrimidine => 7,8-Dihydroneopterin 3'-triphosphate. Reaction R04639 (folE), as in step 4 of module M00126.
(5) 7,8-Dihydroneopterin 3'-triphosphate => 6-Carboxy-5,6,7,8-tetrahydropterin. 7,8-Dihydroneopterin 3'-triphosphate + H2O <=> 6-Carboxy-5,6,7,8-tetrahydropterin + Acetaldehyde + Triphosphate (R09959, EC 4.1.2.50). Catalysed by 6-pyruvoyltetrahydropterin/6-carboxytetrahydropterin synthase: O3303_10745, O3303_09395.
(6) 6-Carboxy-5,6,7,8-tetrahydropterin => 7-Carboxy-7-carbaguanine. 6-Carboxy-5,6,7,8-tetrahydropterin <=> 7-Carboxy-7-carbaguanine + Ammonia (R10002, EC 4.3.99.3). Catalysed by 7-carboxy-7-deazaguanine synthase: O3303_04880.
(7) 7-Carboxy-7-carbaguanine => 7-Cyano-7-carbaguanine. Reaction R09978. No gene is listed for this step.
(8) 7-Cyano-7-carbaguanine => 7-Aminomethyl-7-carbaguanine. Reaction R07605. No gene is listed for this step.

Molybdenum cofactor biosynthesis, GTP => molybdenum cofactor (module M00880, partly present):
(1) GTP => (8S)-3',8-Cyclo-7,8-dihydroguanosine 5'-triphosphate. GTP + S-Adenosyl-L-methionine + Reduced acceptor <=> (8S)-3',8-Cyclo-7,8-dihydroguanosine 5'-triphosphate + 5'-Deoxyadenosine + L-Methionine + Acceptor (R09394, EC 4.1.99.22). Catalysed by GTP 3',8-cyclase: moaA (O3303_14280).
(2) (8S)-3',8-Cyclo-7,8-dihydroguanosine 5'-triphosphate => Precursor Z. (8S)-3',8-Cyclo-7,8-dihydroguanosine 5'-triphosphate + H2O <=> Precursor Z + Diphosphate (R11372, EC 4.6.1.17). Catalysed by cyclic pyranopterin monophosphate synthase: O3303_14295, moaC (O3303_14300).
(3) Precursor Z => Molybdopterin. Precursor Z + 2 Thiocarboxy-[sulfur-carrier protein] <=> Molybdopterin + 2 Sulfur-carrier protein (R09395, EC 2.8.1.12). Catalysed by molybdopterin synthase catalytic subunit: O3303_14290.
(4) Molybdopterin => Adenylated molybdopterin. Reaction R09726. No gene is listed for this step.
(5) Adenylated molybdopterin => Molybdoenzyme molybdenum cofactor. Adenylated molybdopterin + Molybdate <=> Molybdoenzyme molybdenum cofactor + AMP + H2O (R09735, EC 2.10.1.1). Catalysed by molybdopterin molybdotransferase: O3303_14305.

Further reactions:
- GTP => 2,5-Diamino-6-(5-phospho-D-ribosylamino)pyrimidin-4(3H)-one. GTP + 4 H2O <=> Formate + 2,5-Diamino-6-(5-phospho-D-ribosylamino)pyrimidin-4(3H)-one + 2 Orthophosphate (R00425, EC 3.5.4.25). Catalysed by 3,4-dihydroxy 2-butanone 4-phosphate synthase / GTP cyclohydrolase II: O3303_04510.
- 7,8-Dihydroneopterin 3'-triphosphate => 6-Pyruvoyltetrahydropterin. 7,8-Dihydroneopterin 3'-triphosphate <=> 6-Pyruvoyltetrahydropterin + Triphosphate (R04286, EC 4.2.3.12). Catalysed by 6-pyruvoyltetrahydropterin/6-carboxytetrahydropterin synthase: O3303_10745, O3303_09395.
- 7,8-Dihydroneopterin => 7,8-Dihydroxanthopterin. 7,8-Dihydroneopterin + Oxygen <=> 7,8-Dihydroxanthopterin + Formate + Glycolaldehyde (R11037, EC 1.13.11.81). Catalysed by 7,8-dihydroneopterin aldolase/epimerase/oxygenase: folB.
- 7,8-Dihydroneopterin <=> 7,8-Dihydromonapterin (R11073, EC 5.1.99.8). Catalysed by 7,8-dihydroneopterin aldolase/epimerase/oxygenase: folB.
- Dihydrofolate <=> Folate. Dihydrofolate + NAD+ <=> Folate + NADH + H+ (R02235, EC 1.5.1.3). Catalysed by dihydrofolate reductase: O3303_08330.
- Folate => Tetrahydrofolate. Tetrahydrofolate + 2 NAD+ <=> Folate + 2 NADH + 2 H+ (R00937, EC 1.5.1.3). Catalysed by dihydrofolate reductase: O3303_08330.
- Tetrahydrofolate <=> THF-L-glutamate. ATP + Tetrahydrofolate + L-Glutamate <=> ADP + Orthophosphate + THF-L-glutamate (R00942, EC 6.3.2.17). Catalysed by dihydrofolate synthase / folylpolyglutamate synthase: O3303_05595.
- Folate => Tetrahydrofolate. Tetrahydrofolate + 2 NADP+ <=> Folate + 2 NADPH + 2 H+ (R00940, EC 1.5.1.3). Catalysed by dihydrofolate reductase: O3303_08330.
- Dihydrofolate <=> Folate. Dihydrofolate + NADP+ <=> Folate + NADPH + H+ (R02236, EC 1.5.1.3). Catalysed by dihydrofolate reductase: O3303_08330.
- Tetrahydrobiopterin => 4a-Hydroxytetrahydrobiopterin. L-Phenylalanine + Tetrahydrobiopterin + Oxygen <=> L-Tyrosine + 4a-Hydroxytetrahydrobiopterin (R07211, EC 1.14.16.1). Catalysed by phenylalanine-4-hydroxylase: O3303_03195, phhA (O3303_03210).
- 4a-Hydroxytetrahydrobiopterin => Dihydrobiopterin. 4a-Hydroxytetrahydrobiopterin <=> Dihydrobiopterin + H2O (R04734, EC 4.2.1.96). Catalysed by 4a-hydroxytetrahydrobiopterin dehydratase: O3303_14850.
- 7,8-Dihydrobiopterin => Tetrahydrobiopterin. Tetrahydrobiopterin + NADP+ <=> 7,8-Dihydrobiopterin + NADPH + H+ (R11765, EC 1.5.1.3). Catalysed by dihydrofolate reductase: O3303_08330.
- Molybdoenzyme molybdenum cofactor => Cytidylyl molybdenum cofactor. Molybdoenzyme molybdenum cofactor + CTP <=> Cytidylyl molybdenum cofactor + Diphosphate (R11582, EC 2.7.7.76). Catalysed by molybdenum cofactor cytidylyltransferase: O3303_02805.
- Chorismate => 4-Amino-4-deoxychorismate. Chorismate + L-Glutamine <=> 4-Amino-4-deoxychorismate + L-Glutamate (R01716, EC 2.6.1.85). Catalysed by para-aminobenzoate synthetase component I: O3303_06810.
- THF-polyglutamate <=> THF-polyglutamate. ATP + THF-polyglutamate(n) + L-Glutamate <=> ADP + Orthophosphate + THF-polyglutamate(n+1) (R04241, EC 6.3.2.17). Catalysed by dihydrofolate synthase / folylpolyglutamate synthase: O3303_05595.

Modules complete in this genome:
- Tetrahydrofolate biosynthesis, GTP => THF (M00126)
